Organism: Phocaeicola sartorii. Proteins placed by automatic annotation (unreviewed entries).

Sub-pathway: IMP from hypoxanthine
Step 1 of 1: hypoxanthine phosphoribosyltransferase (EC 2.4.2.8). Genes: C802_04358 (R9HXM6)
  IMP + diphosphate = hypoxanthine + 5-phospho-alpha-D-ribose 1-diphosphate [RHEA:17973]
  GMP + diphosphate = guanine + 5-phospho-alpha-D-ribose 1-diphosphate [RHEA:25424]

Pathway: IMP biosynthesis via salvage pathway (purine metabolism) in Phocaeicola sartorii.
